# Notch signaling pathway - Neodiprion lecontei (redheaded pine sawfly)
KEGG pathway nlo04330
Organism: Neodiprion lecontei (redheaded pine sawfly) (Eukaryotes > Animals > Insects > Hymenoptera)
Projected from a reference pathway through KEGG orthologs, so not all of it need apply to this organism.
Class: Environmental Information Processing > Signal transduction

[Interactions and regulation (reference wiring, genes placed by orthology)]
fng activates and inhibits N.
N activates dx.
N is linked to Su(H) via Notch intracellular domain.
Su(H) binds Bx42.
Su(H) induces expression of Hey.
Delta activates N.
Ser activates and inhibits N.
Tace activates N.
numb inhibits N.
The complex of aph-1 + Psn + pen-2 + Nct activates N.
KAT2A activates Su(H).
dsh inhibits N.
The complex of HDAC1 + CtBP inhibits Su(H).
The complex of HDAC1 + gro/107225767 [GRO]/107225766 [GRO] inhibits Su(H).
The complex of HDAC1 + 107228018 [CIR] inhibits Su(H).

[Genes]
Delta (107218667): neurogenic locus protein delta isoform X1 [K06051]
Ser (107225208): protein jagged-1 isoform X2 [K06052]
fng (107222775): fringe glycosyltransferase [K05948; EC 2.4.1.222]
N (107221358): neurogenic locus Notch protein isoform X2 [K02599]
Su(H) (107220816): suppressor of hairless protein [K06053]
Hey (107223885): hairy/enhancer-of-split related with YRPW motif protein-like [K09091]
dsh (107217512): segment polarity protein dishevelled homolog DVL-3 isoform X2 [K02353]
numb (107223626): protein numb isoform X1 [K06057]
dx (107228043): protein deltex isoform X2 [K06058; EC 2.3.2.27]
Tace (107226342): ADAM 17-like protease [K06059; EC 3.4.24.86]
Psn (107218247): presenilin-1 [K04505; EC 3.4.23.-]
pen-2 (107222663): gamma-secretase subunit pen-2 [K06170]
Nct (107217663): nicastrin isoform X1 [K06171]
aph-1 (107224499): gamma-secretase subunit Aph-1 [K06172]
KAT2A (107219594): histone acetyltransferase KAT2A [K06062; EC 2.3.1.48]
Bx42 (107217441): puff-specific protein Bx42 [K06063]
CtBP (107227023): C-terminal-binding protein isoform X4 [K04496; EC 1.1.1.428]
107225767: protein groucho isoform X1 [K04497]
107225766: protein groucho isoform X1 [K04497]
gro (107222399): protein groucho isoform X2 [K04497]
107228018: corepressor interacting with RBPJ 1 [K06066]
HDAC1 (107220303): histone deacetylase HDAC1 [K06067; EC 3.5.1.98]
